Threonine and Lysine Metabolism in Moellerella wisconsensis ATCC 35017
Subsystem of EMBL GEMs Moellerella wisconsensis ATCC 35017, a genome-scale metabolic model of Moellerella wisconsensis ATCC 35017. It holds 14 reactions and 17 genes.
The model file names no subsystems; reactions are grouped by the subsystem or pathway that their identifiers have in BiGG, VMH, KEGG or MetaCyc, so a group may be only a fragment of its pathway.

- L-Aspartate + ATP ⇌ 4-Phospho-L-aspartate + ADP in the cytosol. Aspartate kinase (EC 2.7.2.4), encoded by WP_047257463.1 or WP_053907199.1 or WP_053907625.1.
- L-Aspartate 4-semialdehyde + NADP+ + Phosphate ⇌ 4-Phospho-L-aspartate + H+ + NADPH in the cytosol. Aspartate-semialdehyde dehydrogenase (EC 1.2.1.11), encoded by WP_047254786.1 or WP_053908050.1.
- L-Allo-threonine + NADP+ ⇌ L-2-Amino-3-oxobutanoate + H+ + NADPH in the cytosol. L-allo-threonine dehydrogenase (EC 1.1.1.381), encoded by WP_053908320.1.
- L-Homoserine + NADP+ ⇌ L-Aspartate 4-semialdehyde + H+ + NADPH in the cytosol. Homoserine dehydrogenase (NADPH) (EC 1.1.1.3), encoded by WP_053907199.1 or WP_053907625.1.
- L-Aspartate 4-semialdehyde + Pyruvate → 2,3-Dihydrodipicolinate + H+ + 2 H2O in the cytosol. Dihydrodipicolinate synthase, encoded by WP_047257068.1.
- 2,3-Dihydrodipicolinate + H+ + NADPH → NADP+ + 2,3,4,5-Tetrahydrodipicolinate in the cytosol. Dihydrodipicolinate reductase (NADPH) (EC 1.3.1.26), encoded by WP_053907640.1.
- H2O + Succinyl-CoA + 2,3,4,5-Tetrahydrodipicolinate → CoA + N-Succinyl-2-L-amino-6-oxoheptanedioate in the cytosol. Tetrahydrodipicolinate succinylase (EC 2.3.1.117), encoded by WP_053906900.1.
- 2-Oxoglutarate + N-Succinyl-LL-2,6-diaminoheptanedioate ⇌ L-Glutamate + N-Succinyl-2-L-amino-6-oxoheptanedioate in the cytosol. Succinyldiaminopimelate transaminase (EC 2.6.1.17), encoded by WP_053907409.1.
- ATP + L-Homoserine → ADP + H+ + O-Phospho-L-homoserine in the cytosol. Homoserine kinase (EC 2.7.1.39), encoded by WP_053907723.1.
- H2O + O-Phospho-L-homoserine → Phosphate + L-Threonine in the cytosol. Threonine synthase (EC 4.2.3.1), encoded by WP_053907626.1 or WP_053909178.1.
- H2O + L-Threonine O-3-phosphate → Phosphate + L-Threonine in the periplasm. Phospho-L-threonine phosphatase (periplasmic) (EC 3.1.3), encoded by WP_053908835.1.
- H2O + N-Succinyl-LL-2,6-diaminoheptanedioate → LL-2,6-Diaminoheptanedioate + Succinate in the cytosol. Succinyl-diaminopimelate desuccinylase (EC 3.5.1.18), encoded by WP_053908217.1.
- LL-2,6-Diaminoheptanedioate ⇌ Meso-2,6-Diaminoheptanedioate in the cytosol. Diaminopimelate epimerase (EC 5.1.1.7), encoded by WP_053907135.1.
- Meso-2,6-Diaminoheptanedioate + H+ → CO2 + L-Lysine in the cytosol. Diaminopimelate decarboxylase (EC 4.1.1.20), encoded by WP_053909134.1.

Genes: WP_047254786.1, WP_053908050.1, WP_047257463.1, WP_053907199.1, WP_053907625.1, WP_053908320.1, WP_053909134.1, WP_053907135.1, WP_053907640.1, WP_047257068.1, WP_053907723.1, WP_053908835.1, WP_053908217.1, WP_053907409.1, WP_053906900.1, WP_053907626.1, WP_053909178.1